MapMan bin: Chromatin organisation > DNA methylation > RNA-independent DNA methylation > DNA chromomethylase (CMT)
Species: Lupinus albus
Database: MapMan bin assignment (PLAZA 5.0)
Identifier: 12.5.2.4
Parent bin: Chromatin organisation > DNA methylation > RNA-independent DNA methylation

Genes assigned to this bin (4):
- Lalb_Chr09g0334611
- Lalb_Chr09g0321331
- Lalb_Chr24g0397301
- Lalb_Chr16g0377271
